UDP-alpha-D-glucuronate biosynthesis in Streptosporangium minutum

Class: Nucleotide-sugar biosynthesis. Proteins placed by automatic annotation (unreviewed entries).

Sub-pathway: UDP-alpha-D-glucuronate from UDP-alpha-D-glucose
Step 1 of 1: UDP-glucose 6-dehydrogenase (EC 1.1.1.22). Genes: CA984_25670 (A0A243RFW6), CA984_20445 (A0A243RJF6), CA984_06525 (A0A2C9ZMG7)
  UDP-alpha-D-glucose + 2 NAD(+) + H2O = UDP-alpha-D-glucuronate + 2 NADH + 3 H(+) [RHEA:23596]
